S-adenosyl-L-methionine biosynthesis in Talaromyces marneffei ATCC 18224

Class: Amino-acid biosynthesis. Proteins placed by automatic annotation (unreviewed entries).

Sub-pathway: S-adenosyl-L-methionine from L-methionine
Step 1 of 1: methionine adenosyltransferase (EC 2.5.1.6). Genes: PMAA_043760 (B6QS50)
  L-methionine + ATP + H2O = S-adenosyl-L-methionine + phosphate + diphosphate [RHEA:21080]

Not placed at a step:
Other members. Genes: PMAA_081400 (B6QF95)
